Two-component system - Coxiella burnetii RSA 331
KEGG pathway cbs02020
Organism: Coxiella burnetii RSA 331 (Prokaryotes > Bacteria > other Gammaproteobacteria > Coxiella)
Projected from a reference pathway through KEGG orthologs, so not all of it need apply to this organism.
Class: Environmental Information Processing > Signal transduction

Two-component signal transduction systems enable bacteria to sense, respond, and adapt to changes in their environment or in their intracellular state. Each two-component system consists of a sensor protein-histidine kinase (HK) and a response regulator (RR). In the prototypical two-component pathway, the sensor HK phosphorylates its own conserved His residue in response to a signal(s) in the environment. Subsequently, the phosphoryl group of HK is transferred onto a specific Asp residue on the RR. The activated RR can then effect changes in cellular physiology, often by regulating gene expression. Two-component pathways thus often enable cells to sense and respond to stimuli by inducing changes in transcription.

[Interactions and regulation (reference wiring, genes placed by orthology)]
  Orthophosphate is linked to COXBURSA331_A0472 [phoR] (relation type not given).
  COXBURSA331_A0472 [phoR] activates phoB by phosphorylation.
  L-Noradrenaline/L-Adrenaline activates qseC.
  qseC activates COXBURSA331_A1372 [qseB] by phosphorylation.
  Ubiquinone/Menaquinone/2-Demethylmenaquinone inhibits COXBURSA331_A1160 [arcB]/COXBURSA331_A0748 [arcB]/COXBURSA331_A1954 [arcB].
  L-Noradrenaline/L-Adrenaline is linked to qseC (relation type not given).

[Genes]
  COXBURSA331_A0472: ATPase, histidine kinase-, DNA gyrase B-, and HSP90-like domain/His Kinase A (phosphoacceptor) domain protein [K07636; EC 2.7.13.3]
  phoB (COXBURSA331_A0473): phosphate regulon transcriptional regulatory protein PhoB [K07657]
  COXBURSA331_A1196: protease Do [K04771; EC 3.4.21.107]
  COXBURSA331_A0266: trypsin domain protein [K04771; EC 3.4.21.107]
  qseC (COXBURSA331_A1373): sensor protein qseC [K07645; EC 2.7.13.3]
  COXBURSA331_A1372: transcriptional regulatory protein [K07666]
  COXBURSA331_A0778: conserved domain protein [K01548]
  COXBURSA331_A1160: putative sensor protein gacS [K07648; EC 2.7.13.3]
  COXBURSA331_A0748: putative aerobic respiration control sensor protein arcB [K07648; EC 2.7.13.3]
  COXBURSA331_A1954: PAS domain S-box/His Kinase A (phosphoacceptor) domain/ATPase, histidine kinase-, DNA gyrase B-, and HSP90-like domain/response regulator receiver domain/Hpt domain protein [K07648; EC 2.7.13.3]
  dnaA (COXBURSA331_A0001): chromosomal replication initiator protein DnaA [K02313]
  COXBURSA331_A1162: AMP-binding enzyme domain protein [K03367; EC 6.1.1.13]
  sfcA (COXBURSA331_A1127): malate dehydrogenase (oxaloacetate-decarboxylating) [K00027; EC 1.1.1.38]
  COXBURSA331_A1168: transcriptional regulator, LuxR family [K07689]
  COXBURSA331_A0896: transcriptional regulator, LuxR family [K07689]
  COXBURSA331_A0986: transcriptional regulator, LuxR family [K07689]
  COXBURSA331_A0830: transcriptional regulator [K07689]
  csrA1 (COXBURSA331_A0885): carbon storage regulator [K03563]
  csrA2 (COXBURSA331_A2180): carbon storage regulator [K03563]
  glnA (COXBURSA331_A0614): glutamine synthetase [K01915; EC 6.3.1.2]
  COXBURSA331_A0689: acetyl-CoA acetyltransferase [K00626; EC 2.3.1.9]
  COXBURSA331_A0965: acetyl-CoA acetyltransferase [K00626; EC 2.3.1.9]
  pilA (COXBURSA331_A0248): type IV-A pilin protein PilA [K02650]
  cydA2 (COXBURSA331_A0311): cytochrome d ubiquinol oxidase, subunit I [K00425; EC 7.1.1.7]
  cydA1 (COXBURSA331_A0974): cytochrome d ubiquinol oxidase, subunit I [K00425; EC 7.1.1.7]
  cydB1 (COXBURSA331_A0973): cytochrome d ubiquinol oxidase, subunit II [K00426; EC 7.1.1.7]
  COXBURSA331_A0972: cyd operon protein YbgT [K00424; EC 7.1.1.7]
  COXBURSA331_A0139: type I secretion outer membrane protein, TolC family [K12340]
  COXBURSA331_A2010: outer membrane efflux family protein [K12340]
  COXBURSA331_A0844: PAS domain S-box/His Kinase A (phosphoacceptor) domain/ATPase, histidine kinase-, DNA gyrase B-, and HSP90-like domain/response regulator receiver domain protein [K20974; EC 2.7.13.3]
